NAD Metabolism in Hymenobacter daecheongensis DSM 21074
Subsystem of EMBL GEMs Hymenobacter daecheongensis DSM 21074, a genome-scale metabolic model of Hymenobacter daecheongensis DSM 21074. It holds 5 reactions and 3 genes.
The model file names no subsystems; reactions are grouped by the subsystem or pathway that their identifiers have in BiGG, VMH, KEGG or MetaCyc, so a group may be only a fragment of its pathway.

1. Nicotinamide ribonucleotide phosphohydrolase (NMNHYD), EC 3.1.3.5
   H2O + NMN => Phosphate + N Ribosylnicotinamide C11H15N2O5  (cytosol)
   Genes: WP_084538803.1 or WP_084539073.1

2. Purine nucleoside phosphorylase (PNP), EC 2.4.2.1
   Phosphate + N Ribosylnicotinamide C11H15N2O5 <=> H+ + Nicotinamide + Alpha-D-Ribose 1-phosphate  (cytosol)
   Genes: WP_073112355.1

3. Nucleotide phosphatase (NP1), EC 2.4.2.1
   H+ + Nicotinate + Alpha-D-Ribose 1-phosphate => Phosphate + Nicotinate D-ribonucleoside  (cytosol)
   Genes: WP_073112355.1

4. Nicotinate D-ribonucleotide synthase (ATP) (NICRNS), EC 2.7.1.173
   ATP + Nicotinate D-ribonucleoside => ADP + H+ + Nicotinate D-ribonucleotide  (cytosol)
   Genes: WP_084538803.1

5. 5'-nucleotidase (NT5C), EC 3.1.3.5
   H2O + Nicotinate D-ribonucleotide => Phosphate + Nicotinate D-ribonucleoside  (cytosol)
   Genes: WP_084538803.1 or WP_084539073.1